A KEGG organism pathway
Organism: Thalassotalea nanhaiensis (Prokaryotes > Bacteria > other Gammaproteobacteria > Thalassotalea)
The steps and any description are KEGG's general ones. This genome's genes are matched to them by orthology.
Only part of this genome's gene assignments is listed here.

Genes
* ppk1 (RI845_08125): polyphosphate kinase [K00937; EC 2.7.4.1]
* pnp (RI845_07545): polyribonucleotide nucleotidyltransferase [K00962; EC 2.7.7.8]
* pcnB (RI845_17140): poly(A) polymerase [K00970; EC 2.7.7.19]
* eno (RI845_04565): enolase 1/2/3 [K01689; EC 4.2.1.11]
* rho (RI845_17695): transcription termination factor Rho [K03628]
* recQ (RI845_01970): DNA helicase RecQ [K03654; EC 5.6.2.4]
* hfq (RI845_17945): host factor-I protein [K03666]
* rhlB (RI845_17685): ATP-dependent RNA helicase RhlB [K03732; EC 5.6.2.7]
* dnaK (RI845_13155): molecular chaperone DnaK [K04043]
* groL (RI845_02750): chaperonin GroEL [K04077; EC 5.6.1.7]
* rne (RI845_07730): ribonuclease E [K08300; EC 3.1.26.12]
* rppH (RI845_14100): putative (di)nucleoside polyphosphate hydrolase [K08311; EC 3.6.1.-]
* rnr (RI845_16720): ribonuclease R [K12573; EC 3.1.13.1]

This pathway is RNA degradation - Thalassotalea nanhaiensis.
KEGG pathway tnn03018
Class: Genetic Information Processing > Folding, sorting and degradation

The correct processing, quality control and turnover of cellular RNA molecules are critical to many aspects in the expression of genetic information. In eukaryotes, two major pathways of mRNA decay exist and both pathways are initiated by poly(A) shortening of the mRNA. In the 5' to 3' pathway, this is followed by decapping which then permits the 5' to 3' exonucleolytic degradation of transcripts. In the 3' to 5' pathway, the exosome, a large multisubunit complex, plays a key role. The exosome exists in archaeal cells, too. In bacteria, endoribonuclease E, a key enzyme involved in RNA decay and processing, organizes a protein complex called degradosome. RNase E or R interacts with the phosphate-dependent exoribonuclease polynucleotide phosphorylase, DEAD-box helicases, and additional factors in the RNA-degrading complex.
